Organism: Leersia perrieri
Source: PlantRegMap
Method: promoter motif matches that lie in conserved elements or pass the FunTFBS conservation filter

Targets with a functional binding site (FunTFBS) (6):
LPERR03G13600, LPERR07G21780, LPERR12G09090, LPERR02G21440, LPERR09G09240, LPERR05G07270

Targets with a motif in a conserved element (39):
LPERR05G01250, LPERR06G18450, LPERR03G08160, LPERR03G31500, LPERR05G09660, LPERR05G18970, LPERR04G23850, LPERR02G30420, LPERR06G19670, LPERR03G09990, LPERR04G24590, LPERR01G26320, LPERR03G23520, LPERR08G14120, LPERR12G06310, LPERR09G05440, LPERR05G18960, LPERR01G29300, LPERR07G10450, LPERR03G08170, LPERR07G19670, LPERR05G01080, LPERR07G05210, LPERR04G00870, LPERR05G02960,
LPERR01G34010, LPERR03G29940, LPERR10G11130, LPERR05G18750, LPERR08G15590, LPERR05G01240, LPERR11G02970, LPERR01G28390, LPERR01G24260, LPERR03G29410, LPERR04G09450, LPERR05G23000, LPERR04G20460, LPERR02G30960

Regulon: LPERR07G12350 targets
